Lipid metabolism > glycerolipid biosynthesis > phosphatidate > mitochondrial lysophosphatidate biosynthesis
Oropetium thomaeum, MapMan bin assignment (PLAZA 5.0)

Identifier: 5.2.1.3
Parent bin: Lipid metabolism > glycerolipid biosynthesis > phosphatidate
Child terms with annotated genes: Lipid metabolism > glycerolipid biosynthesis > phosphatidate > mitochondrial lysophosphatidate biosynthesis > glycerol-3-phosphate acyltransferase (GPAT1-3) (6)

Lipid metabolism > glycerolipid biosynthesis > phosphatidate > mitochondrial lysophosphatidate biosynthesis > glycerol-3-phosphate acyltransferase (GPAT1-3) (6):
Ot_Chr5_g05458, Ot_Chr10_g21855, Ot_Chr3_g09753, Ot_Chr3_g22914, Ot_Chr4_g24803, Ot_Chr3_g11857
